A KEGG organism pathway
Organism: Anaerolineaceae bacterium oral taxon 439 (Prokaryotes > Bacteria > Chloroflexota > unclassified Anaerolineaceae)
The steps and any description are KEGG's general ones. This genome's genes are matched to them by orthology.

[Reactions]
* L-Methionine => S-Adenosyl-L-methionine. Orthophosphate + Diphosphate + S-Adenosyl-L-methionine <=> ATP + L-Methionine + H2O (R00177, EC 2.5.1.6). Catalysed by S-adenosylmethionine synthetase: BEQ56_02665.
* cis-beta-D-Glucosyl-2-hydroxycinnamate => cis-2-Hydroxycinnamate. cis-beta-D-Glucosyl-2-hydroxycinnamate + H2O <=> cis-2-Hydroxycinnamate + D-Glucose (R04998, EC 3.2.1.21). Catalysed by beta-glucosidase: BEQ56_07990, BEQ56_04065; beta-glucosidase: BEQ56_11020.

This pathway is Biosynthesis of various plant secondary metabolites - Anaerolineaceae bacterium oral taxon 439.
KEGG pathway abao00999
Class: Metabolism > Biosynthesis of other secondary metabolites
